# Oxidative phosphorylation - Caloranaerobacter azorensis
KEGG pathway cazo00190
Organism: Caloranaerobacter azorensis (Prokaryotes > Bacteria > other Bacillota > Caloranaerobacter)
Derived from the reference map by orthology, which does not show that the pathway is active here.
Class: Metabolism > Energy metabolism

## Reactions
  Ubiquinone + NADH + H+ => Ubiquinol + NAD+. Ubiquinone + NADH + H+ + 4 H+ <=> Ubiquinol + NAD+ + 4 H+ (R11945, EC 7.1.1.2). Catalysed by NADH-quinone oxidoreductase subunit F: nuoF (G3A45_11725).

## Other genes on the map
  G3A45_10350: F0F1 ATP synthase subunit alpha [K02111; EC 7.1.2.2, 7.2.2.1]
  atpD (G3A45_10340): F0F1 ATP synthase subunit beta [K02112; EC 7.1.2.2, 7.2.2.1]
  atpG (G3A45_10345): ATP synthase F1 subunit gamma [K02115]
  G3A45_10355: F0F1 ATP synthase subunit delta [K02113]
  G3A45_10335: F0F1 ATP synthase subunit epsilon [K02114]
  atpB (G3A45_10370): F0F1 ATP synthase subunit A [K02108]
  G3A45_10360: F0F1 ATP synthase subunit B [K02109]
  atpE (G3A45_10365): ATP synthase F0 subunit C [K02110]

## Modules complete in this genome
  F-type ATPase, prokaryotes and chloroplasts (M00157)
